Organism: Dioscorea rotundata
Source: DrotundataCyc enzyme list, placed on PMN pathways by enzyme name (computationally predicted pathway/genome database)

Reaction steps:
1. dioxygen + α-linolenate => 13(S)-HPOTE (EC 1.13.11.12)
   enzyme: linolenate 13S-lipoxygenase, encoded by DRNTG_18623, DRNTG_18624, DRNTG_34118, DRNTG_34119, DRNTG_23578, DRNTG_03728, DRNTG_21376, DRNTG_21431, DRNTG_21598, DRNTG_28683, DRNTG_28684, DRNTG_28685, DRNTG_06387, DRNTG_22780
2. 13(S)-HPOTE => (9Z)-12-oxo-dodec-9-enoate + (Z)-3-hexanal (EC 4.2.1.M19, 4.2.1.M17)
   enzyme: 13-HPOTE lyase, encoded by DRNTG_28216, DRNTG_28217
3. (Z)-3-hexanal => (E)-2-hexenal (spontaneous)
4. (E)-2-hexenal + NADPH + H+ => (E)-2-hexenol + NADP+ (EC 1.1.1.2)
   enzyme: trans-2-hexenal reductase, encoded by DRNTG_09059, DRNTG_09062, DRNTG_10000, DRNTG_19088, DRNTG_00047, DRNTG_14668, DRNTG_14669, DRNTG_14670, DRNTG_00421, DRNTG_25259, DRNTG_26168, DRNTG_08114
5. (Z)-3-hexanal + NADH + H+ => (Z)-hex-3-en-ol + NAD+
   no enzyme is linked to this step in the database
   follows step 2
6. acetyl-CoA + (Z)-hex-3-en-ol => (3Z)-hex-3-en-1-yl acetate + coenzyme A (EC 2.3.1.195)
   no enzyme is linked to this step in the database
7. linoleate + dioxygen => (13S)-HPODE (EC 1.13.11.12)
   enzyme: linoleate 13S-lipoxygenase, encoded by DRNTG_18623, DRNTG_18624, DRNTG_34118, DRNTG_34119, DRNTG_23578, DRNTG_03728, DRNTG_21376, DRNTG_21431, DRNTG_21598, DRNTG_28683, DRNTG_28684, DRNTG_28685, DRNTG_06387, DRNTG_22780
8. (13S)-HPODE => (9Z)-12-oxo-dodec-9-enoate + 1-hexanal (EC 4.2.1.M19, 4.2.1.M17)
   enzyme: 13-HPODE lyase, encoded by DRNTG_28216, DRNTG_28217
9. (9Z)-12-oxo-dodec-9-enoate => traumatin
   no enzyme is linked to this step in the database
   follows step 2

Genes (28): DRNTG_18623, DRNTG_18624, DRNTG_34118, DRNTG_34119, DRNTG_23578, DRNTG_03728, DRNTG_21376, DRNTG_21431, DRNTG_21598, DRNTG_28683, DRNTG_28684, DRNTG_28685, DRNTG_06387, DRNTG_22780, DRNTG_28216, DRNTG_28217, DRNTG_09059, DRNTG_09062, DRNTG_10000, DRNTG_19088, DRNTG_00047, DRNTG_14668, DRNTG_14669, DRNTG_14670, DRNTG_00421, DRNTG_25259, DRNTG_26168, DRNTG_08114

The pathway described above is: traumatin and (Z)-3-hexen-1-yl acetate biosynthesis

Identifier: PWY-5410
Synonyms: 13-lipoxygenase and 13-hydroperoxide lyase pathway; 13-LOX and 13-HPL pathway
Pathway class: Fatty Acid Derivative Biosynthesis
Evidence in the reference record: experimental
References: PMID 1221977, 11828481, 7567995, 9701595

Summary (from the reference record of this pathway):
Lipoxygenases (LOX) are ubiquitous enzymes in eukaryotes. Depending on the positional specificities, they are further classified as 9-LOX and 13-LOX, converting poly unsaturated fatty acids to 9-hydroperoxides and 13-hydroperoxides, respectively. In plants, most reported LOXs are 13-LOXs, which is important in the biosynthesis of the plant hormone jasmonic acid (jasmonic acid biosynthesis). The hydroperoxide intermediates can be converted to aldehydes and oxoacids by hydroperoxide lyases (HPL). HPLs are divided into two groups, 9-HPL and 13-HPL, depending on their substrate preferences, either being 9-hydroperoxides, or 13-hydroperoxides. 13-HPL activity has been detected in many plants. It leads to the biosynthesis of the regulatory molecule traumatin (12-oxo-trans-10-dodecenoate). In addition, the aldehydes and alcohols produced by 13-HPL give the flavors and tastes to plants, such as the cucumber odor.
